Riboflavin biosynthesis in Nonlabens xylanidelens

Class: Cofactor biosynthesis. Proteins placed by automatic annotation (unreviewed entries).

Sub-pathway: 2-hydroxy-3-oxobutyl phosphate from D-ribulose 5-phosphate
Step 1 of 1: 3,4-dihydroxy-2-butanone-4-phosphate synthase (EC 4.1.99.12). Genes: ribB (LY01_02571, A0A2S6IGG5)
  D-ribulose 5-phosphate = (2S)-2-hydroxy-3-oxobutyl phosphate + formate + H(+) [RHEA:18457]

Sub-pathway: 5-amino-6-(D-ribitylamino)uracil from GTP
Step 2 of 4: diaminohydroxyphosphoribosylaminopyrimidine deaminase (EC 3.5.4.26); 5-amino-6-(5-phosphoribosylamino)uracil reductase (EC 1.1.1.193). Genes: LY01_01729 (A0A2S6ILC8)
  2,5-diamino-6-hydroxy-4-(5-phosphoribosylamino)-pyrimidine + H2O + H(+) = 5-amino-6-(5-phospho-D-ribosylamino)uracil + NH4(+) [RHEA:21868]
  5-amino-6-(5-phospho-D-ribitylamino)uracil + NADP(+) = 5-amino-6-(5-phospho-D-ribosylamino)uracil + NADPH + H(+) [RHEA:17845]

Sub-pathway: riboflavin from 2-hydroxy-3-oxobutyl phosphate and 5-amino-6-(D-ribitylamino)uracil
Step 1 of 2: 6,7-dimethyl-8-ribityllumazine synthase (EC 2.5.1.78). Genes: ribH (LY01_01619, A0A2S6IL20)
  (2S)-2-hydroxy-3-oxobutyl phosphate + 5-amino-6-(D-ribitylamino)uracil = 6,7-dimethyl-8-(1-D-ribityl)lumazine + phosphate + 2 H2O + H(+) [RHEA:26152]
